Pathway: Lysosome - Xiphophorus maculatus (southern platyfish)
KEGG pathway xma04142
Organism: Xiphophorus maculatus (southern platyfish) (Eukaryotes > Animals > Fishes > other Teleostei)
Genes are placed on KEGG's reference pathway by orthology. The organism may not use every step.
Class: Cellular Processes > Transport and catabolism

Genes
  pikfyve (102220346): 1-phosphatidylinositol 3-phosphate 5-kinase isoform X1 [K00921; EC 2.7.1.150]
  lipf (102225236): lysosomal acid lipase/cholesteryl ester hydrolase-like [K01052; EC 3.1.1.13]
  102235654: lysosomal thioesterase PPT2-A-like [K01074; EC 3.1.2.22]
  ppt1 (102236538): palmitoyl-protein thioesterase 1 [K01074; EC 3.1.2.22]
  ppt2b (102238371): lysosomal thioesterase PPT2 [K01074; EC 3.1.2.22]
  nagpa (102219487): N-acetylglucosamine-1-phosphodiester alpha-N-acetylglucosaminidase [K01125; EC 3.1.4.45]
  galns (102237545): N-acetylgalactosamine-6-sulfatase [K01132; EC 3.1.6.4]
  arsa (102229855): arylsulfatase A [K01134; EC 3.1.6.8]
  arsb (102227522): arylsulfatase B [K01135; EC 3.1.6.12]
  ids (102223507): iduronate 2-sulfatase isoform X2 [K01136; EC 3.1.6.13]
  gnsb (102224851): N-acetylglucosamine-6-sulfatase-like [K01137; EC 3.1.6.14]
  gnsa (102233455): N-acetylglucosamine-6-sulfatase isoform X1 [K01137; EC 3.1.6.14]
  dnase2 (102217928): deoxyribonuclease-2-alpha [K01158; EC 3.1.22.1]
  dnase2b (102220326): deoxyribonuclease-2-beta-like [K01158; EC 3.1.22.1]
  102220591: deoxyribonuclease-2-alpha-like [K01158; EC 3.1.22.1]
  102225782: deoxyribonuclease-2-beta-like isoform X3 [K01158; EC 3.1.22.1]
  neu1 (102236386): sialidase-1 [K01186; EC 3.2.1.18]
  gla (102230586): alpha-galactosidase A [K01189; EC 3.2.1.22]
  manba (102230486): beta-mannosidase [K01192; EC 3.2.1.25]
  gusb (102236293): beta-glucuronidase [K01195; EC 3.2.1.31]
  102216371: hyaluronidase-2-like [K01197; EC 3.2.1.35]
  102216625: hyaluronidase-1-like [K01197; EC 3.2.1.35]
  hyal6 (102218221): hyaluronidase-like [K01197; EC 3.2.1.35]
  hyal4 (102218482): hyaluronidase-4-like [K01197; EC 3.2.1.35]
  spam1 (102218730): hyaluronidase PH-20-like [K01197; EC 3.2.1.35]
  hyal2 (102223880): hyaluronidase-2 [K01197; EC 3.2.1.35]
  hyal3 (102236740): hyaluronidase-3-like [K01197; EC 3.2.1.35]
  hyal2b (102237035): hyaluronidase-2-like [K01197; EC 3.2.1.35]
  102238176: hyaluronidase-2-like [K01197; EC 3.2.1.35]
  si:dkey-72l14.3 (102238295): hyaluronidase-2-like [K01197; EC 3.2.1.35]
  111605808: hyaluronidase-1-like [K01197; EC 3.2.1.35]
  111605863: hyaluronidase-1-like [K01197; EC 3.2.1.35]
  111605865: hyaluronidase-2-like [K01197; EC 3.2.1.35]
  gba1 (102233952): glucosylceramidase [K01201; EC 3.2.1.45]
  galcb (102226991): galactocerebrosidase isoform X1 [K01202; EC 3.2.1.46]
  naga (102234608): alpha-N-acetylgalactosaminidase [K01204; EC 3.2.1.49]
  naglu (111609931): alpha-N-acetylglucosaminidase isoform X1 [K01205; EC 3.2.1.50]
  fuca2 (102224226): plasma alpha-L-fucosidase [K01206; EC 3.2.1.51]
  fuca1 (102234991): tissue alpha-L-fucosidase [K01206; EC 3.2.1.51]
  idua (102227056): alpha-L-iduronidase [K01217; EC 3.2.1.76]
  ctsc (102223206): dipeptidyl peptidase 1 [K01275; EC 3.4.14.1]
  tpp1 (102217421): tripeptidyl-peptidase 1 [K01279; EC 3.4.14.9]
  102222087: cathepsin B-like [K01363; EC 3.4.22.1]
  ctsba (102226401): cathepsin B-like [K01363; EC 3.4.22.1]
  cts12 (102230347): cathepsin L1-like [K01365; EC 3.4.22.15]
  ctsl.1 (102237609): cathepsin L1-like [K01365; EC 3.4.22.15]
  ctsl (102237729): cathepsin L1 [K01365; EC 3.4.22.15]
  102237985: cathepsin L1-like [K01365; EC 3.4.22.15]
  102238247: cathepsin L1-like [K01365; EC 3.4.22.15]
  ctsh (102227764): pro-cathepsin H [K01366; EC 3.4.22.16]
  102230330: cathepsin S-like [K01368; EC 3.4.22.27]
  102235885: cathepsin S-like [K01368; EC 3.4.22.27]
  lgmn (102237395): legumain [K01369; EC 3.4.22.34]
  ctsk (102230067): cathepsin K-like [K01371; EC 3.4.22.38]
  ctsf (102233955): cathepsin F [K01373; EC 3.4.22.41]
  ctso (102235560): cathepsin O [K01374; EC 3.4.22.42]
  ctsd (102221671): cathepsin D [K01379; EC 3.4.23.5]
  napsa (102225207): cathepsin D-like [K01379; EC 3.4.23.5]
  nots (102238257): cathepsin E-like [K01382; EC 3.4.23.34]
  aga (102218359): N(4)-(beta-N-acetylglucosaminyl)-L-asparaginase [K01444; EC 3.5.1.26]
  sgsh (102222374): N-sulphoglucosamine sulphohydrolase [K01565; EC 3.10.1.1]
  atp6v1h (102231382): V-type proton ATPase subunit H isoform X1 [K02144]
  atp6v1ab (102221550): V-type proton ATPase catalytic subunit A [K02145; EC 7.1.2.2]
  102233759: V-type proton ATPase catalytic subunit A [K02145; EC 7.1.2.2]
  atp6v0d1 (102225589): V-type proton ATPase subunit d 1 [K02146]
  atp6v1b2b (102217378): V-type proton ATPase subunit B, brain isoform [K02147]
  atp6v1b2a (102233783): V-type proton ATPase subunit B, brain isoform [K02147]
  atp6v1c1a (102220532): V-type proton ATPase subunit C 1 [K02148]
  atp6v1c1b (102223539): V-type proton ATPase subunit C 1-A-like [K02148]
  atp6v1c2 (102232436): V-type proton ATPase subunit C 1-B [K02148]
  atp6v1d (102218369): V-type proton ATPase subunit D [K02149]
  atp6v1e1b (102220204): V-type proton ATPase subunit E 1-like [K02150]
  atp6v1e1a (102223352): V-type proton ATPase subunit E 1 isoform X1 [K02150]
  atp6v1f (102233195): V-type proton ATPase subunit F [K02151]
  atp6v1g1 (111609451): V-type proton ATPase subunit G 1-like [K02152]
  atp6v0e1 (102219703): V-type proton ATPase subunit e 2 [K02153]
  atp6v0e2 (102231567): V-type proton ATPase subunit e 2-like [K02153]
  atp6v0a2b (102217135): V-type proton ATPase 116 kDa subunit a [K02154]
  atp6v0a1a (102226300): V-type proton ATPase 116 kDa subunit a isoform X3 [K02154]
  atp6v0a2a (102227465): V-type proton ATPase 116 kDa subunit a-like [K02154]
  102231475: V-type proton ATPase 116 kDa subunit a-like [K02154]
  102235252: V-type proton ATPase 116 kDa subunit a isoform X1 [K02154]
  atp6v0cb (102230164): V-type proton ATPase 16 kDa proteolipid subunit-like [K02155]
  atp6v0ca (102236513): V-type proton ATPase 16 kDa proteolipid subunit [K02155]
  atp6v0b (102219123): V-type proton ATPase 21 kDa proteolipid subunit [K03661]
  atp6ap1a (102218503): V-type proton ATPase subunit S1 [K03662]
  102231626: V-type proton ATPase subunit S1-like [K03662]
  lamtor3 (102231755): ragulator complex protein LAMTOR3 [K04370]
  clta (102234451): clathrin light chain A isoform X1 [K04644]
  cltb (102234586): clathrin light chain B isoform X1 [K04645]
  cltcl1 (102221526): clathrin heavy chain 2 isoform X1 [K04646]
  cltca (102226183): clathrin heavy chain 1 isoform X2 [K04646]
  102226519: clathrin heavy chain 1 isoform X1 [K04646]
  mcoln2 (102221375): mucolipin 2 [K04993]
  mcoln3b (102226928): mucolipin 3 [K04994]
  mcoln3a (102232969): mucolipin 3 [K04994]
  clcn7 (102227349): H(+)/Cl(-) exchange transporter 7 isoform X2 [K05016]
  tlr3 (102217195): toll-like receptor 3 isoform X1 [K05401]
  abca2 (102236716): ATP-binding cassette sub-family A member 2 isoform X1 [K05642]
  abca5 (102220090): ATP-binding cassette sub-family A member 5-like isoform X1 [K05648]
  abcb9 (102220015): ATP-binding cassette sub-family B member 9 [K05656]
  pla2g15 (102219714): group XV phospholipase A2 [K06129; EC 3.1.1.5]
  cd63 (102230368): CD63 antigen [K06497]
  111609897: CD63 antigen-like [K06497]
  cd68 (102233348): macrosialin-like isoform X2 [K06501]
  lamp1b (102230526): lysosome-associated membrane glycoprotein 1-like [K06528]
  lamp1a (102236259): lysosome-associated membrane glycoprotein 1 [K06528]
  lamp2 (102237515): lysosome-associated membrane glycoprotein 2 isoform X2 [K06528]
  cd164 (102238305): sialomucin core protein 24 isoform X1 [K06546]
  lamp3 (102230206): lysosome-associated membrane glycoprotein 3 [K06562]
  igf2r (102226253): cation-independent mannose-6-phosphate receptor [K06564]
  mtor (102220301): serine/threonine-protein kinase mTOR [K07203; EC 2.7.11.1]
  rptor (102218020): regulatory-associated protein of mTOR isoform X1 [K07204]
  rab7a (102219790): ras-related protein rab7-like [K07897; EC 3.6.5.2]
  si:dkey-13a21.4 (102221039): ras-related protein rab7-like isoform X1 [K07897; EC 3.6.5.2]
  102230535: ras-related protein rab7 [K07897; EC 3.6.5.2]
  arl8ba (102219721): ADP-ribosylation factor-like protein 8B-A [K07955]
  arl8b (102222952): ADP-ribosylation factor-like protein 8B [K07955]
  102237483: ADP-ribosylation factor-like protein 8A [K07955]
  slc2a6 (102236254): solute carrier family 2, facilitated glucose transporter member 6-like [K08144]
  gnptab (102234905): N-acetylglucosamine-1-phosphotransferase subunits alpha/beta [K08239; EC 2.7.8.17]
  mlst8 (102230424): target of rapamycin complex subunit LST8 isoform X1 [K08266]
  bloc1s4 (102228020): biogenesis of lysosome-related organelles complex 1 subunit 4-like [K08366]
  stx17 (102226684): syntaxin-17 [K08491]
  snap29 (102223258): synaptosomal-associated protein 29 [K08509]
  si:ch73-234b20.5 (102223467): vesicle-associated membrane protein 8-like [K08512]
  102229676: vesicle-associated membrane protein 8-like [K08512]
  106699722: vesicle-associated membrane protein 8-like [K08512]
  vamp7 (102227974): vesicle-associated membrane protein 7 [K08515]
  102230901: cathepsin Z-like [K08568; EC 3.4.18.1]
  102232031: cathepsin Z-like [K08568; EC 3.4.18.1]
  ctsz (102236501): cathepsin Z [K08568; EC 3.4.18.1]
  tfe3b (102225584): transcription factor E3 isoform X1 [K09105]
  tfe3a (102231855): transcription factor E3-like isoform X2 [K09105]
  mitfb (102226651): microphthalmia-associated transcription factor isoform X4 [K09455]
  mitfa (102228313): microphthalmia-associated transcription factor-like isoform X1 [K09455]
  gnptg (102230912): N-acetylglucosamine-1-phosphate transferase, gamma subunit [K10087]
  m6pr (102218174): cation-dependent mannose-6-phosphate receptor [K10089]
  102221297: toll-like receptor 8 [K10170]
  hgsnat (102219750): heparan-alpha-glucosaminide N-acetyltransferase [K10532; EC 2.3.1.78]
  si:dkey-192p21.6 (102237227): heparan-alpha-glucosaminide N-acetyltransferase-like isoform X1 [K10532; EC 2.3.1.78]
  telo2 (102222101): telomere length regulation protein TEL2 homolog [K11137]
  ap2a1 (102229798): AP-2 complex subunit alpha-1-like isoform X1 [K11824]
  102231067: AP-2 complex subunit alpha-2 isoform X4 [K11824]
  ap2b1 (102225499): AP-1 complex subunit beta-1 [K11825]
  ap2m1 (102238283): AP-2 complex subunit mu isoform X1 [K11826]
  ap2s1 (102221317): AP-2 complex subunit sigma [K11827]
  si:ch1073-513e17.1 (102218790): sialin-like [K12301]
  slc17a5 (102236608): sialin [K12301]
  entpd4 (102236347): ectonucleoside triphosphate diphosphohydrolase 4 isoform X2 [K12305; EC 3.6.1.6]
  mfsd8 (102216708): major facilitator superfamily domain-containing protein 8 [K12307]
  mfsd8l2 (102235481): major facilitator superfamily domain-containing protein 8-like [K12307]
  mfsd8l1 (106699661): uncharacterized protein LOC106699661 [K12307]
  glb1 (102238326): beta-galactosidase-like [K12309; EC 3.2.1.23]
  ctbs (102231766): di-N-acetylchitobiase [K12310; EC 3.2.1.-]
  man2b1 (102232163): lysosomal alpha-mannosidase [K12311; EC 3.2.1.24]
  gaa2 (102223585): lysosomal alpha-glucosidase-like [K12316; EC 3.2.1.20]
  gaa (102231710): lysosomal alpha-glucosidase [K12316; EC 3.2.1.20]
  asah1b (102231620): LOW QUALITY PROTEIN: acid ceramidase [K12348; EC 3.5.1.23]
  smpd1 (102217535): sphingomyelin phosphodiesterase [K12350; EC 3.1.4.12]
  cln6a (102222289): ceroid-lipofuscinosis neuronal protein 6 [K12359]
  cln8 (102228466): protein CLN8 [K12360]
  hexb (102227135): beta-hexosaminidase subunit beta isoform X1 [K12373; EC 3.2.1.52]
  hexa (102229320): beta-hexosaminidase subunit alpha [K12373; EC 3.2.1.52]
  arsg (102221350): arylsulfatase G [K12381; EC 3.1.6.-]
  psap (102221870): prosaposin isoform X1 [K12382]
  102228235: prosaposin-like [K12382]
  sftpbb (102236120): prosaposin-like [K12382]
  gm2a (102224951): ganglioside GM2 activator [K12383]
  npc1 (102226228): Niemann-Pick C1 protein [K12385]
  ctns (102229048): cystinosin isoform X1 [K12386]
  laptm4a (102223723): lysosomal-associated transmembrane protein [K12387]
  laptm4b (102226195): lysosomal-associated transmembrane protein [K12387]
  laptm4b (102227226): lysosomal-associated transmembrane protein [K12387]
  cln3 (102225130): battenin [K12389]
  cln5 (102237598): ceroid-lipofuscinosis neuronal protein 5 [K12390]
  ap1g2 (102219080): AP-1 complex subunit gamma-1-like [K12391]
  ap1g1 (102234467): AP-1 complex subunit gamma-1 isoform X1 [K12391]
  ap1b1 (102216462): AP-1 complex subunit beta-1 isoform X3 [K12392]
  ap1m1 (102218380): AP-1 complex subunit mu-1 [K12393]
  ap1m2 (102222594): AP-1 complex subunit mu-2 [K12393]
  ap1m3 (102224842): AP-1 complex subunit mu-1-like [K12393]
  ap1s1 (102225969): AP-1 complex subunit sigma-1A [K12394]
  102231073: AP-1 complex subunit sigma-2 isoform X2 [K12394]
  102233820: AP-1 complex subunit sigma-1A-like isoform X3 [K12394]
  ap1s2 (102234402): AP-1 complex subunit sigma-2 isoform X1 [K12394]
  ap1s3a (102221131): AP-1 complex subunit sigma-3 [K12395]
  ap3d1 (102228126): AP-3 complex subunit delta-1 isoform X1 [K12396]
  ap3b1a (102227781): AP-3 complex subunit beta-1 isoform X1 [K12397]
  ap3b2 (102238086): AP-3 complex subunit beta-2 isoform X6 [K12397]
  ap3m1 (102222210): AP-3 complex subunit mu-1-like [K12398]
  ap3m2 (102227009): AP-3 complex subunit mu-2 [K12398]
  ap3s1 (102224289): AP-3 complex subunit sigma-1 isoform X1 [K12399]
  ap3s2 (102235539): AP-3 complex subunit sigma-2 isoform X1 [K12399]
  ap4e1 (102220108): AP-4 complex subunit epsilon-1 [K12400]
  ap4b1 (102218456): AP-4 complex subunit beta-1 isoform X1 [K12401]
  ap4m1 (102224325): AP-4 complex subunit mu-1 isoform X1 [K12402]
  ap4s1 (102220991): AP-4 complex subunit sigma-1 [K12403]
  102228270: ADP-ribosylation factor-binding protein GGA1-like [K12404]
  102230229: ADP-ribosylation factor-binding protein GGA3-like isoform X1 [K12404]
  102233077: ADP-ribosylation factor-binding protein GGA1 [K12404]
  gga3a (102233221): ADP-ribosylation factor-binding protein GGA3 [K12404]
  si:ch211-122f10.4 (102229123): lysosomal protective protein-like [K13289; EC 3.4.16.5]
  ctsa (102234395): lysosomal protective protein isoform X2 [K13289; EC 3.4.16.5]
  npc2 (102225173): epididymal secretory protein E1 [K13443]
  sumf1 (102218008): sulfatase-modifying factor 1 [K13444; EC 1.8.3.7]
  tpcn2 (102225571): two pore calcium channel protein 2 [K14077]
  slc36a1 (102228387): proton-coupled amino acid transporter 1-like [K14209]
  acp5a (102236309): tartrate-resistant acid phosphatase type 5 [K14379; EC 3.1.3.2]
  acp2 (102227117): lysosomal acid phosphatase isoform X1 [K14410; EC 3.1.3.2]
  slc15a4 (102236770): solute carrier family 15 member 4 [K14638]
  slc38a9 (102223415): sodium-coupled neutral amino acid transporter 9 [K14995]
  slc29a2 (102220738): equilibrative nucleoside transporter 2 [K15014]
  slc29a3 (102224094): equilibrative nucleoside transporter 3 [K15014]
  102227242: equilibrative nucleoside transporter 2-like [K15014]
  102233288: equilibrative nucleoside transporter 1-like isoform X1 [K15014]
  102234367: equilibrative nucleoside transporter 1 [K15014]
  tfeb (102219652): transcription factor EB isoform X1 [K15590]
  akt1s1 (102221079): proline-rich AKT1 substrate 1 [K16184]
  rraga (102229095): Ras-related GTP-binding protein A/B [K16185]
  rragca (102228639): Ras-related GTP-binding protein C/D [K16186]
  102236796: Ras-related GTP-binding protein C/D [K16186]
  lamtor5 (102217346): ragulator complex protein LAMTOR5 [K16344]
  bloc1s2 (102230878): biogenesis of lysosome-related organelles complex 1 subunit 2 [K16750]
  tpcn1 (102236160): two pore calcium channel protein 1 [K16896]
  vps26bl (102219946): vacuolar protein sorting-associated protein 26B-like [K18466]
  vps26a (102221742): vacuolar protein sorting-associated protein 26A [K18466]
  vps26b (102234896): vacuolar protein sorting-associated protein 26B [K18466]
  vps29 (102229531): vacuolar protein sorting-associated protein 29 isoform X2 [K18467]
  vps35 (102217734): vacuolar protein sorting-associated protein 35 isoform X1 [K18468]
  ap5b1 (102221533): AP-5 complex subunit beta-1 [K19022]
  ap5m1 (102228273): AP-5 complex subunit mu-1 [K19023]
  ap5s1 (102234315): AP-5 complex subunit sigma-1 [K19024]
  ap5z1 (102230821): AP-5 complex subunit zeta-1 isoform X2 [K19025]
  spg11 (102236870): spatacsin [K19026]
  zfyve26 (102232834): zinc finger FYVE domain-containing protein 26 [K19027]
  102227351: lipopolysaccharide-induced tumor necrosis factor-alpha factor homolog [K19363]
  si:dkeyp-75b4.8 (111608639): lipopolysaccharide-induced tumor necrosis factor-alpha factor [K19363]
  vps13c (102226104): vacuolar protein sorting-associated protein 13C isoform X1 [K19525]
  vps13a (102231134): vacuolar protein sorting-associated protein 13A isoform X1 [K19525]
  snapin (102232581): SNARE-associated protein Snapin [K20002]
  osbpl1a (102219110): oxysterol-binding protein-related protein 1-like isoform X1 [K20174]
  102226230: oxysterol-binding protein-related protein 2-like isoform X1 [K20174]
  102226477: oxysterol-binding protein-related protein 2-like [K20174]
  osbpl1a (106699917): oxysterol-binding protein-related protein 1 isoform X1 [K20174]
  vps11 (102220843): vacuolar protein sorting-associated protein 11 homolog isoform X1 [K20179]
  vps16 (102217466): vacuolar protein sorting-associated protein 16 homolog [K20180]
  vps18 (102233942): vacuolar protein sorting-associated protein 18 homolog [K20181]
  vps33a (102236162): vacuolar protein sorting-associated protein 33A [K20182]
  vps39 (102221152): vam6/Vps39-like protein [K20183]
  vps41 (102225435): vacuolar protein sorting-associated protein 41 homolog [K20184]
  bloc1s1 (102227498): biogenesis of lysosome-related organelles complex 1 subunit 1 [K20185]
  bloc1s3 (102219253): biogenesis of lysosome-related organelles complex 1 subunit 3 isoform X1 [K20186]
  bloc1s5 (102227751): biogenesis of lysosome-related organelles complex 1 subunit 5 [K20187]
  bloc1s6 (102233834): biogenesis of lysosome-related organelles complex 1 subunit 6 [K20188]
  102216620: dysbindin-A-like [K20189]
  dtnbp1b (102231149): dysbindin isoform X3 [K20189]
  111605818: dysbindin-like [K20189]
  111610317: dysbindin domain-containing protein 2-like [K20189]
  lamtor1 (102222695): ragulator complex protein LAMTOR1 [K20397]
  lamtor2 (102227426): ragulator complex protein LAMTOR2 [K20398]
  lamtor4 (102232933): ragulator complex protein LAMTOR4 [K20399]
  deptor (102221636): DEP domain-containing mTOR-interacting protein isoform X1 [K20402]
  tti1 (102234540): TELO2-interacting protein 1 homolog isoform X1 [K20403]
  102221839: oxysterol-binding protein 1-like isoform X1 [K20456]
  102232135: oxysterol-binding protein 1-like isoform X3 [K20456]
  102223160: oxysterol-binding protein-related protein 6-like isoform X1 [K20463]
  osbpl7 (102226279): oxysterol-binding protein-related protein 7 isoform X2 [K20463]
  osbpl3b (102226925): oxysterol-binding protein-related protein 3 isoform X1 [K20463]
  102227339: oxysterol-binding protein-related protein 3-like [K20463]
  osbpl6 (102237595): oxysterol-binding protein-related protein 6 isoform X1 [K20463]
  osbpl5 (102227949): oxysterol-binding protein-related protein 5-like isoform X1 [K20464]
  kxd1 (102224193): kxDL motif-containing protein 1 [K20818]
  borcs5 (102219782): BLOC-1-related complex subunit 5 [K20819]
  borcs6 (102216489): BLOC-1-related complex subunit 6 [K20820]
  borcs7 (102233155): BLOC-1-related complex subunit 7 [K20821]
  borcs8 (102220753): BLOC-1-related complex subunit 8 isoform X2 [K20822]
  102217852: natural resistance-associated macrophage protein 2-like isoform X1 [K21398]
  102237018: natural resistance-associated macrophage protein 2-like isoform X1 [K21398]
  fig4a (102217958): phosphatidylinositol 3,5-bisphosphate 5-phosphatase [K22913; EC 3.1.3.-]
  plekhm1 (102219869): pleckstrin homology domain-containing family M member 1 [K23282]
  ostm1 (102218538): osteopetrosis-associated transmembrane protein 1 [K23863]
  dmxl2 (102231763): dmX-like protein 2 isoform X2 [K24155]
  dmxl1 (102234747): dmX-like protein 1 isoform X1 [K24155]
  rogdi (102224361): protein rogdi [K24628]
  wdr7 (102235105): WD repeat-containing protein 7 isoform X1 [K24738]
  tmem175 (102227288): endosomal/lysosomal potassium channel TMEM175 [K24915]
  ncoa7b (102222604): nuclear receptor coactivator 7-like isoform X3 [K25442]
  si:ch211-15d5.11 (102228449): nuclear receptor coactivator 7-like isoform X1 [K25442]
  lyset (102218976): transmembrane protein 251 [K26747]
  gpr155b (102218574): integral membrane protein GPR155-like isoform X1 [K28455]
  gpr155a (102229848): integral membrane protein GPR155 [K28455]
